Organism: Rattus norvegicus (translated from human by orthology)
Evidence: text mining, prediction, high-throughput screens or automatic expansion of pathway diagrams; not curated as such by hand

Text-mined or predicted regulation:
- A6JNM5 induces transcription of [this gene product] [ExTRI; PMID 20625516]
- Dnmt3a (DNA (cytosine-5)-methyltransferase 3A) induces transcription of [this gene product] [ExTRI; PMID 20625516]
- E2f4 regulates transcription of [this gene product] [PAZAR, DoRothEA confidence D; PMID 21247883]
- Mbd2 induces transcription of [this gene product] [ExTRI; PMID 16786000]
- Transcription factors without a cited paper, each regulates transcription of [this gene product]: A0A8I5ZMQ8 [ENCODE-proximal, PAZAR, DoRothEA confidence D]; A6HRJ3, Klf5 [ReMap, DoRothEA confidence D]; Batf, Spi1 [ENCODE-distal]; Egr1, Ets1, Fos, Prdm14, Zfp263 [PAZAR, DoRothEA confidence D]

Target: A6ISX9
Identifier: A6ISX9